Organism: Spirodela polyrhiza
Source: MapMan bin assignment (PLAZA 5.0)

Component (1):
Spipo12G0034300

MapMan bin: Lipid metabolism > glycerolipid biosynthesis > phosphatidylethanolamine > mitochondrial phosphatidylserine decarboxylation pathway > phosphatidylserine-transfer-dependent route > UPS2-Mdm35 phospholipid transfer complex
Identifier: 5.2.4.3.1.1
Parent bin: Lipid metabolism > glycerolipid biosynthesis > phosphatidylethanolamine > mitochondrial phosphatidylserine decarboxylation pathway > phosphatidylserine-transfer-dependent route
Child terms with annotated genes: Lipid metabolism > glycerolipid biosynthesis > phosphatidylethanolamine > mitochondrial phosphatidylserine decarboxylation pathway > phosphatidylserine-transfer-dependent route > UPS2-Mdm35 phospholipid transfer complex > component UPS2 (1)
